Pathway: B cell receptor signaling pathway - Antechinus flavipes (yellow-footed antechinus)
KEGG pathway afz04662
Organism: Antechinus flavipes (yellow-footed antechinus) (Eukaryotes > Animals > Mammals > other Metatheria)
Projected from a reference pathway through KEGG orthologs, so not all of it need apply to this organism.
Class: Organismal Systems > Immune system

B cells are an important component of adaptive immunity. They produce and secrete millions of different antibody molecules, each of which recognizes a different (foreign) antigen. The B cell receptor (BCR) is an integral membrane protein complex that is composed of two immunoglobulin (Ig) heavy chains, two Ig light chains and two heterodimers of Ig-alpha and Ig-beta. After BCR ligation by antigen, three main protein tyrosine kinases (PTKs) -the SRC-family kinase LYN, SYK and the TEC-family kinase BTK- are activated. Phosphatidylinositol 3-kinase (PI3K) and phospholipase C-gamma 2 (PLC-gamma 2) are important downstream effectors of BCR signalling. This signalling ultimately results in the expression of immediate early genes that further activate the expression of other genes involved in B cell proliferation, differentiation and Ig production as well as other processes.

## Interactions and regulation (reference wiring, genes placed by orthology)
* LYN phosphorylates CD79A, CD79B, BTK, SYK and CD19.
* LYN activates DAPP1 by phosphorylation.
* LYN activates BANK1.
* SYK phosphorylates BLNK and PLCG2.
* SYK activates PIK3AP1 by phosphorylation.
* BLNK binds BTK and GRB2.
* BTK phosphorylates PLCG2.
* PLCG2 binds BLNK.
* PLCG2 is linked to RASGRP3 and PRKCB via Diacylglycerol.
* PLCG2 activates D-myo-Inositol 1,4,5-trisphosphate.
* PRKCB activates CARD11 by phosphorylation.
* RASGRP3 activates HRAS group (HRAS, KRAS, NRAS, 127537819 [KRAS], 127537860 [KRAS], 127538037 [KRAS], 127538119 [KRAS], 127538128 [KRAS], 127538787 [KRAS], 127538953 [KRAS], 127539191 [KRAS], 127539349 [KRAS], 127539435 [KRAS], 127539441 [KRAS], 127541495 [KRAS], 127564364 [KRAS], 127564665 [KRAS], 127564858 [KRAS], 127564890 [KRAS], 127564892 [KRAS], 127538788 [NRAS], 127538790 [NRAS], 127538791 [NRAS], 127538792 [NRAS], 127538794 [NRAS], 127541494 [NRAS]).
* HRAS group acts indirectly on FOS/JUN.
* HRAS group activates RAF1.
* RAF1 activates MAP2K1/MAP2K2 by phosphorylation.
* MAP2K1/MAP2K2 activates MAPK1/MAPK3 by phosphorylation.
* MAPK1/MAPK3 activates FOS/JUN by phosphorylation.
* GRB2 binds SOS1/SOS2.
* SOS1/SOS2 activates RASGRP3.
* PIK3AP1 binds PIK3CA group (PIK3CA, PIK3CB, PIK3CD, PIK3R2, PIK3R1, PIK3R3).
* PIK3CA group is linked to AKT1/AKT2/AKT3 via Phosphatidylinositol-3,4,5-trisphosphate.
* AKT1/AKT2/AKT3 inhibits GSK3B by phosphorylation.
* AKT1/AKT2/AKT3 phosphorylates the complex of IKBKB + IKBKG.
* DAPP1 activates RAC1/RAC2/RAC3.
* BANK1 binds PLCG2.
* CD19 activates PIK3CA group and VAV1/VAV2/VAV3.
* PTPN6 binds 127556508 [LILR] group (127556508 [LILR], 127557614 [LILR], 127557615 [LILR], 127557616 [LILR], 127557617 [LILR]) and CD22.
* PTPN6 inhibits BTK and SYK by dephosphorylation.
* BLK binds BANK1.
* BLK activates PLCG2 by phosphorylation.
* VAV1/VAV2/VAV3 binds BLNK.
* VAV1/VAV2/VAV3 activates RAC1/RAC2/RAC3.
* Calcium cation activates PPP3CA group (PPP3CA, PPP3CC, PPP3CB, PPP3R1).
* PPP3CA group dephosphorylates NFATC2/NFATC1/NFATC3.
* INPP5D/INPPL1 binds 127562999 [FCGR2B].
* INPP5D/INPPL1 inhibits Phosphatidylinositol-3,4,5-trisphosphate by dephosphorylation.
* The complex of MALT1 + BCL10 + CARD11 activates IKBKG by ubiquitination.
* IKBKB phosphorylates NFKBIB/NFKBIA/NFKBIE.
* NFKBIB/NFKBIA/NFKBIE dissociates from NFKB1/RELA.

## Genes
* PIK3CA (127552891): phosphatidylinositol 4,5-bisphosphate 3-kinase catalytic subunit alpha isoform isoform X1 [K00922; EC 2.7.1.153]
* PIK3CB (127554245): phosphatidylinositol 4,5-bisphosphate 3-kinase catalytic subunit beta isoform [K00922; EC 2.7.1.153]
* PIK3CD (127555896): phosphatidylinositol 4,5-bisphosphate 3-kinase catalytic subunit delta isoform [K00922; EC 2.7.1.153]
* NFKB1 (127541094): nuclear factor NF-kappa-B p105 subunit isoform X1 [K02580]
* NFKBIB (127556146): NF-kappa-B inhibitor beta [K02581]
* PIK3R2 (127545225): phosphatidylinositol 3-kinase regulatory subunit beta [K02649]
* PIK3R1 (127558297): phosphatidylinositol 3-kinase regulatory subunit alpha isoform X1 [K02649]
* PIK3R3 (127563398): phosphatidylinositol 3-kinase regulatory subunit gamma isoform X1 [K02649]
* HRAS (127540068): GTPase HRas [K02833]
* GSK3B (127554112): glycogen synthase kinase-3 beta isoform X1 [K03083; EC 2.7.11.26]
* INPP5D (127563070): phosphatidylinositol 3,4,5-trisphosphate 5-phosphatase 1 isoform X1 [K03084; EC 3.1.3.86]
* SOS1 (127547998): son of sevenless [K03099]
* SOS2 (127549759): son of sevenless [K03099]
* PPP3CA (127540919): protein phosphatase 3 catalytic subunit alpha isoform X1 [K04348; EC 3.1.3.16]
* PPP3CC (127548327): serine/threonine-protein phosphatase 2B catalytic subunit gamma isoform isoform X1 [K04348; EC 3.1.3.16]
* PPP3CB (127551919): serine/threonine-protein phosphatase 2B catalytic subunit beta isoform isoform X1 [K04348; EC 3.1.3.16]
* GRB2 (127560474): growth factor receptor-bound protein 2 [K04364]
* RAF1 (127552087): RAF proto-oncogene serine/threonine-protein kinase isoform X1 [K04366; EC 2.7.11.1]
* MAP2K1 (127551242): dual specificity mitogen-activated protein kinase kinase 1 [K04368; EC 2.7.12.2]
* MAP2K2 (127544950): dual specificity mitogen-activated protein kinase kinase 2 [K04369; EC 2.7.12.2]
* MAPK1 (127545795): mitogen-activated protein kinase 1 isoform X1 [K04371; EC 2.7.11.24]
* MAPK3 (127556083): mitogen-activated protein kinase 3 [K04371; EC 2.7.11.24]
* FOS (127549484): protein c-Fos [K04379]
* RAC1 (127564510): ras-related C3 botulinum toxin substrate 1 [K04392]
* NFATC1 (127544078): nuclear factor of activated T-cells, cytoplasmic 1 isoform X1 [K04446]
* JUN (127563247): transcription factor Jun [K04448]
* AKT1 (127549861): RAC-alpha serine/threonine-protein kinase [K04456; EC 2.7.11.1]
* AKT2 (127556193): RAC-beta serine/threonine-protein kinase [K04456; EC 2.7.11.1]
* AKT3 (127559596): RAC-gamma serine/threonine-protein kinase isoform X1 [K04456; EC 2.7.11.1]
* NFKBIA (127549751): NF-kappa-B inhibitor alpha [K04734]
* RELA (127540746): transcription factor p65 isoform X1 [K04735]
* PTPN6 (127539233): tyrosine-protein phosphatase non-receptor type 6 isoform X1 [K05697; EC 3.1.3.48]
* VAV1 (127544858): proto-oncogene vav [K05730]
* VAV2 (127550959): guanine nucleotide exchange factor VAV2 isoform X1 [K05730]
* VAV3 (127559419): guanine nucleotide exchange factor VAV3 isoform X1 [K05730]
* LYN (127543855): tyrosine-protein kinase Lyn isoform X1 [K05854; EC 2.7.10.2]
* SYK (127538436): tyrosine-protein kinase SYK isoform X1 [K05855; EC 2.7.10.2]
* PLCG2 (127548673): 1-phosphatidylinositol 4,5-bisphosphate phosphodiesterase gamma-2 [K05859; EC 3.1.4.11]
* NFKBIE (127561799): NF-kappa-B inhibitor epsilon [K05872]
* PPP3R1 (127548157): calcineurin subunit B type 1 isoform X1 [K06268]
* CD19 (127555832): B-lymphocyte antigen CD19 isoform X1 [K06465]
* CD22 (127556066): B-cell receptor CD22 [K06467]
* CD79A (127556401): B-cell antigen receptor complex-associated protein alpha chain isoform X1 [K06506]
* CD79B (127560431): B-cell antigen receptor complex-associated protein beta chain isoform X1 [K06507]
* CD81 (127541262): CD81 antigen isoform X1 [K06508]
* 127556508: leukocyte immunoglobulin-like receptor subfamily A member 5 [K06512]
* 127557614: leukocyte immunoglobulin-like receptor subfamily B member 3 [K06512]
* 127557615: uncharacterized protein LOC127557615 [K06512]
* 127557616: leukocyte immunoglobulin-like receptor subfamily A member 6 [K06512]
* 127557617: LOW QUALITY PROTEIN: leukocyte immunoglobulin-like receptor subfamily A member 6 [K06512]
* IKBKB (127548272): inhibitor of nuclear factor kappa-B kinase subunit beta [K07209; EC 2.7.11.10]
* IKBKG (127542289): NF-kappa-B essential modulator isoform X1 [K07210]
* CARD11 (127563675): caspase recruitment domain-containing protein 11 [K07367]
* BCL10 (127563045): B-cell lymphoma/leukemia 10 [K07368]
* MALT1 (127543466): mucosa-associated lymphoid tissue lymphoma translocation protein 1 isoform X1 [K07369; EC 3.4.22.-]
* BTK (127542490): tyrosine-protein kinase BTK [K07370; EC 2.7.10.2]
* BLNK (127551733): B-cell linker protein [K07371]
* 127537819: GTPase NRas-like [K07827]
* 127537860: GTPase NRas-like [K07827]
* 127538037: ras-like protein [K07827]
* 127538119: ras-like protein [K07827]
* 127538128: LOW QUALITY PROTEIN: ras-like protein [K07827]
* 127538787: ras-like protein [K07827]
* 127538953: ras-like protein [K07827]
* 127539191: ras-like protein [K07827]
* 127539349: GTPase NRas-like [K07827]
* 127539435: ras-like protein [K07827]
* 127539441: ras protein let-60-like [K07827]
* 127541495: ras-like protein [K07827]
* 127564364: ras-like protein [K07827]
* 127564665: ras-like protein [K07827]
* KRAS (127564806): GTPase KRas isoform X1 [K07827]
* 127564858: GTPase KRas-like [K07827]
* 127564890: ras-like protein [K07827]
* 127564892: GTPase NRas-like [K07827]
* 127538788: GTPase NRas-like [K07828]
* 127538790: GTPase NRas-like [K07828]
* 127538791: GTPase NRas-like [K07828]
* 127538792: GTPase NRas-like [K07828]
* 127538794: GTPase NRas-like [K07828]
* 127541494: ras-like protein [K07828]
* NRAS (127559280): GTPase NRas [K07828]
* RAC2 (127538176): ras-related C3 botulinum toxin substrate 2 [K07860]
* RAC3 (127560617): ras-related C3 botulinum toxin substrate 3 isoform X1 [K07861]
* BLK (127548518): tyrosine-protein kinase Blk [K08890; EC 2.7.10.2]
* DAPP1 (127540516): dual adapter for phosphotyrosine and 3-phosphotyrosine and 3-phosphoinositide [K12229]
* PIK3AP1 (127551736): phosphoinositide 3-kinase adapter protein 1 [K12230]
* RASGRP3 (127548645): RAS guanyl-releasing protein 3 [K12362]
* 127562999: low affinity immunoglobulin gamma Fc region receptor II-b-like [K12560]
* INPPL1 (127555251): phosphatidylinositol 3,4,5-trisphosphate 5-phosphatase 2 [K15909; EC 3.1.3.86]
* NFATC2 (127548924): nuclear factor of activated T-cells, cytoplasmic 2 isoform X1 [K17332]
* NFATC3 (127547866): nuclear factor of activated T-cells, cytoplasmic 3 isoform X1 [K17333]
* PRKCB (127541963): protein kinase C beta type isoform X1 [K19662; EC 2.7.11.13]
* BANK1 (127540750): B-cell scaffold protein with ankyrin repeats [K26239]
